Organism: Citrullus lanatus subsp. vulgaris cv. Charleston Gray
Source: WatermelonCyc enzyme list, placed on PMN pathways by enzyme name (computationally predicted pathway/genome database)

Steps:
1. methylglyoxal + glutathione => (R)-S-lactoylglutathione (EC 4.4.1.5)
   enzyme: glyoxalase I, encoded by CLCG11G002300, CLCG06G008910, CLCG01G021910, CLCG09G004470, CLCG03G002770, CLCG03G004670, CLCG10G005270, CLCG10G005290, CLCG10G010710, CLCG10G010720
2. (R)-S-lactoylglutathione + H2O => H+ + glutathione + (R)-lactate (EC 3.1.2.6)
   enzyme: Hydroxyacylglutathione hydrolase, encoded by CLCG07G005310, CLCG07G011760
3. (R)-lactate + 2 oxidized c-type cytochrome => pyruvate + 2 reduced c-type cytochrome + 2 H+ (EC 1.1.2.4)
   enzyme: lactate dehydrogenase, encoded by CLCG10G017910

Genes (13): CLCG11G002300, CLCG06G008910, CLCG01G021910, CLCG09G004470, CLCG03G002770, CLCG03G004670, CLCG10G005270, CLCG10G005290, CLCG10G010710, CLCG10G010720, CLCG07G005310, CLCG07G011760, CLCG10G017910

Pathway name: methylglyoxal degradation VIII

Identifier: PWY-5386-1
Synonyms: glyoxalase pathway; methylglyoxal catabolism
Pathway class: Aldehyde Degradation; Methylglyoxal Detoxification
Evidence in the reference record: computational, experimental
References: PMID 8824231, 9261170

Summary (from the reference record of this pathway):
Methylglyoxal is toxic compound that is formed as a by-product of glycolysis from triose phosphates through the action of triose-phosphate isomerase. One route by which methylglyoxal can be catabolized is a glyoxalase system in which methylglyoxal is condensed with glutathione to give S-D-lactoylglutathione by the action of glyoxalase I (GLO1) [PMID 8824231], and the glutathione thiolester is then hydrolyzed to lactic acid and glutathione by glyoxalase II (GLO2 and GLO4) [PMID 9261170]. The GLO2 gene is expressed on both glucose and glycerol and the active Glo2p protein is localized in the cytoplasm. The GLO4 gene is only active on glycerol and the active Glo4p is localized in the mitochondrial matrix [PMID 9261170]. Deletion of either GLO1 or GLO2 and GLO4 results in increased sensitivity to exogenous methylglyoxal [PMID 8824231][PMID 9261170].
